D-alanine biosynthesis in Rhodobium orientis

Class: Amino-acid biosynthesis. Proteins placed by automatic annotation (unreviewed entries).

Sub-pathway: D-alanine from L-alanine
Step 1 of 1: alanine racemase (EC 5.1.1.1). Genes: alr (CH339_04410, A0A327JTV9)
  L-alanine = D-alanine [RHEA:20249]
